A KEGG organism pathway
Organism: Glutamicibacter mishrai (Prokaryotes > Bacteria > Actinomycetota > Glutamicibacter)
Derived from the reference map by orthology, which does not show that the pathway is active here.
Only part of this genome's gene assignments is listed here.

Reactions:
  UDP-glucose => UDP-glucuronate. UDP-glucose + H2O + 2 NAD+ <=> UDP-glucuronate + 2 NADH + 2 H+ (R00286, EC 1.1.1.22). Catalysed by UDPglucose 6-dehydrogenase: NMP99_11925.
  N-Acetyl-D-mannosamine 6-phosphate <=> N-Acetylneuraminate 9-phosphate. N-Acetylneuraminate 9-phosphate + Orthophosphate <=> N-Acetyl-D-mannosamine 6-phosphate + Phosphoenolpyruvate + H2O (R04435, EC 2.5.1.56). Catalysed by N-acetylneuraminate synthase: NMP99_17285.
  N-Acetyl-D-mannosamine => N-Acetylneuraminate. N-Acetylneuraminate + Orthophosphate <=> N-Acetyl-D-mannosamine + Phosphoenolpyruvate + H2O (R01804, EC 2.5.1.56). Catalysed by N-acetylneuraminate synthase: NMP99_17285.
  D-Mannose 1-phosphate <=> GDP-mannose. GTP + D-Mannose 1-phosphate <=> Diphosphate + GDP-mannose (R00885, EC 2.7.7.13). Catalysed by mannose-1-phosphate guanylyltransferase: NMP99_04255.
  D-Glucose 1-phosphate <=> UDP-glucose. UTP + D-Glucose 1-phosphate <=> Diphosphate + UDP-glucose (R00289, EC 2.7.7.9). Catalysed by UTP--glucose-1-phosphate uridylyltransferase: galU (NMP99_07530).
  N-Acetyl-alpha-D-glucosamine 1-phosphate => UDP-N-acetyl-alpha-D-glucosamine. UTP + N-Acetyl-alpha-D-glucosamine 1-phosphate <=> Diphosphate + UDP-N-acetyl-alpha-D-glucosamine (R00416, EC 2.7.7.23). Catalysed by bifunctional UDP-N-acetylglucosamine pyrophosphorylase / glucosamine-1-phosphate N-acetyltransferase: glmU (NMP99_04605).

The pathway described above: O-Antigen nucleotide sugar biosynthesis - Glutamicibacter mishrai
KEGG pathway gmi00541
Class: Metabolism > Glycan biosynthesis and metabolism
